# Chromatin organisation > post-translational histone modification > histone acetylation > NuA4 histone acetyltransferase complex > TINTIN module > methylation reader component MRG

Organism: Trochodendron aralioides
Source: MapMan bin assignment (PLAZA 5.0)

Genes assigned to this bin (2):
- TAR381G0449
- TAR625G0979

Identifier: 12.3.1.1.3.2
Parent bin: Chromatin organisation > post-translational histone modification > histone acetylation > NuA4 histone acetyltransferase complex > TINTIN module
